One subsystem of EMBL GEMs Muricauda ruestringensis DSM 13258, a genome-scale metabolic model of Muricauda ruestringensis DSM 13258: 69 reactions and 57 genes.
The model file names no subsystems; reactions are grouped by the subsystem or pathway that their identifiers have in BiGG, VMH, KEGG or MetaCyc, so a group may be only a fragment of its pathway.

reaction | equation | compartment | EC | gene rule | PMID
5-dehydro-D-gluconate reductase | 5-Dehydro-D-gluconate + H+ + NADPH <=> D-Gluconate + NADP+ | cytosol | 1.1.1.69 | WP_014034064.1 | -
Gluconokinase | ATP + D-Gluconate => 6-Phospho-D-gluconate + ADP + H+ | cytosol | 2.7.1.12 | WP_014034738.1 | -
Arabinose-5-phosphate isomerase | D-Ribulose 5-phosphate <=> D-Arabinose 5-phosphate | cytosol | 5.3.1.13 | WP_014031642.1 | -
Acetate-CoA ligase (ADP-forming) | ATP + CoA + Propionate (n-C3:0) => ADP + Phosphate + Propanoyl-CoA | cytosol | 6.2.1.13 | WP_014034229.1 | -
2-methylcitrate synthase | H2O + Oxaloacetate + Propanoyl-CoA => 2-Methylcitrate + CoA + H+ | cytosol | 2.3.3.5 | - | -
2-methylcitrate dehydratase | 2-Methylcitrate => Cis-2-Methylaconitate + H2O | cytosol | 4.2.1.79 | - | -
2-methylisocitrate dehydratase | Cis-2-Methylaconitate + H2O <=> Methylisocitrate | cytosol | 4.2.1.99 | WP_014033950.1 or WP_014034646.1 | -
Methylisocitrate lyase | Methylisocitrate <=> Pyruvate + Succinate | cytosol | 4.1.3.30 | - | -
3-oxoacid CoA-transferase (Succinyl-CoA: 3-methylbutanoate) | Succinyl-CoA + 3-Methylbutanoic acid <=> Succinate + Isovaleryl-CoA | cytosol | - | - | -
4-methyl-2-oxopentaoate dehydrogenase (ferredoxin) | 4-Methyl-2-oxopentanoate + CoA + Ferredoxin (oxidized form 4:2) <=> CO2 + H+ + Isovaleryl-CoA + Ferredoxin (reduced form 4:2) | cytosol | - | - | -
Pyruvate synthase | 2-Oxobutanoate + CoA + Ferredoxin (oxidized form 4:2) <=> CO2 + H+ + Propanoyl-CoA + Ferredoxin (reduced form 4:2) | cytosol | - | - | -
3-methyl-2-oxopentanoate dehydrogenase (ferredoxin) | (S)-3-Methyl-2-oxopentanoate + CoA + Ferredoxin (oxidized form 4:2) <=> CO2 + H+ + 2-Methylbutanoyl-CoA + Ferredoxin (reduced form 4:2) | cytosol | - | - | -
N-acetylmuramate 6-phosphate hydrolase | N-acetylmuramate 6-phosphate + H2O => N-Acetyl-D-glucosamine 6-phosphate + D-Lactate | cytosol | 4.2.1.126 | WP_014031574.1 | -
N-acetylglucosamine-6-phosphate deacetylase | N-Acetyl-D-glucosamine 6-phosphate + H2O => Acetate + D-Glucosamine 6-phosphate | cytosol | 3.5.1.25 | WP_014031613.1 | -
Glucosamine-6-phosphate deaminase | D-Glucosamine 6-phosphate + H2O => D-Fructose 6-phosphate + Ammonium | cytosol | 3.5.99.6 | WP_014031576.1 | -
D-fructose 6-phosphate phosphatase | D-Fructose 6-phosphate + H2O => D-Fructose + Phosphate | cytosol | - | WP_014033569.1 | -
Hexokinase (D-fructose:ATP) | ATP + D-Fructose => ADP + D-Fructose 6-phosphate + H+ | cytosol | 2.7.1.4 | WP_014032498.1 | -
Mannose-6-phosphate isomerase | D-Mannose 6-phosphate <=> D-Fructose 6-phosphate | cytosol | 5.3.1.8 | WP_014033498.1 | -
Xylose isomerase | D-Glucose <=> D-Fructose | cytosol | 5.3.1.5 | WP_014032927.1 | -
N-Acetylneuraminate lyase | N-Acetylneuraminate => N-Acetyl-D-mannosamine + Pyruvate | cytosol | 4.1.3.3 | WP_014031887.1 | -
Alcohol dehydrogenase (methanol) | Methanol + NAD+ <=> Formaldehyde + H+ + NADH | cytosol | 1.1.1.244 | WP_014033756.1 | -
Alcohol dehydrogenase (butanol) | NAD+ + Butanol <=> Butanal + H+ + NADH | cytosol | 1.1.1, 1.1.1.- | WP_014033756.1 | -
Aldehyde dehydrogenase (phenylacetaldehyde, NAD) | H2O + NAD+ + Phenylacetaldehyde <=> 2 H+ + NADH + Phenylacetic acid | cytosol | 1.2.1.5 | WP_014031943.1 | -
L-fucose isomerase | D Arabinose <=> D-Ribulose | cytosol | 5.3.1.3 | WP_041801921.1 | -
L-arabinose isomerase | L-Arabinose <=> L-Ribulose | cytosol | 5.3.1.4 | WP_014031930.1 | -
L-ribulokinase (L-ribulose) | ATP + L-Ribulose => ADP + H+ + L-Ribulose 5-phosphate | cytosol | 2.7.1.16 | WP_014031932.1 | -
L-ribulose-phosphate 4-epimerase | L-Ribulose 5-phosphate <=> D-Xylulose 5-phosphate | cytosol | 5.1.3.4 | WP_014031931.1 | -
3,5-cyclic-nucleotide phosphodiesterase | H2O + Cyclic diguanosine monophosphate => H+ + 5-Phosphoguanylyl(3->5)guanosine | cytosol | - | WP_014031712.1 or WP_014031770.1 or WP_014032312.1 or WP_014032361.1 | -
2,4-dihydroxyhept-2-ene-1,7-dioic acid aldolase | 2,4-Dihydroxyhept-2-enedioate => Pyruvate + Succinic semialdehyde | cytosol | 4.1.2.52 | - | -
D(-)-tartrate dehydratase | D-tartrate => H2O + Oxaloacetate | cytosol | 4.2.1.81 | WP_014034208.1 | -
Galactitol-1-phosphate dehydrogenase | Galactitol 1-phosphate + NAD+ <=> H+ + NADH + D-Tagatose 6-phosphate | cytosol | 1.1.1.251, 1.1.1. | - | -
Phosphofructokinase | ATP + D-Tagatose 6-phosphate => ADP + H+ + D-Tagatose 1,6-biphosphate | cytosol | 2.7.1.56 | WP_014033613.1 | -
Tagatose-bisphosphate aldolase | D-Tagatose 1,6-biphosphate <=> Dihydroxyacetone phosphate + Glyceraldehyde 3-phosphate | cytosol | 4.1.2.40 | - | -
Glycerol-3-phosphate dehydrogenase (NADP) | Glycerol 3-phosphate + NADP+ <=> Dihydroxyacetone phosphate + H+ + NADPH | cytosol | 1.1.1.94 | WP_014032473.1 | -
Glucuronate isomerase (D-glucuronate) | D-Glucuronate <=> D-Fructuronate | cytosol | 5.3.1.12 | WP_014034066.1 | -
Mannonate oxidoreductase | D-Mannonate + NAD+ <=> D-Fructuronate + H+ + NADH | cytosol | 1.1.1.57 | - | -
Glucuronate isomerase (D-galacturonate) | D-Galacturonate <=> D-Tagaturonate | cytosol | 5.3.1.12 | WP_014034066.1 | -
Hydroxypyruvate isomerase | Hydroxypyruvate <=> 2-Hydroxy-3-oxopropanoate | cytosol | 5.3.1.22 | WP_014031904.1 | -
Hydroxypyruvate reductase (NADH) | H+ + Hydroxypyruvate + NADH => (R)-Glycerate + NAD+ | cytosol | 1.1.1.81 | WP_014032980.1 or WP_014034160.1 or WP_014034368.1 | -
Ketoinositol reductase | Myo-Inositol + NADP+ <=> H+ + NADPH + 2-Inosose | cytosol | - | WP_041801649.1 | -
B-galactosidase | H2O + Lactose => D-Galactose + D-Glucose | cytosol | 3.2.1.23 | WP_014031903.1 or WP_014034107.1 | -
Galactokinase | ATP + D-Galactose <=> ADP + Alpha-D-Galactose 1-phosphate + H+ | cytosol | 2.7.1.6 | WP_014031898.1 or WP_014033428.1 | -
UDPglucose--hexose-1-phosphate uridylyltransferase | Alpha-D-Galactose 1-phosphate + UDPglucose <=> D-Glucose 1-phosphate + UDPgalactose | cytosol | 2.7.7.12 | - | -
Phosphoglucomutase | D-Glucose 1-phosphate <=> D-Glucose 6-phosphate | cytosol | 5.4.2.5 | WP_014033387.1 or WP_014033909.1 | -
Alpha,alpha-trehalose-phosphate synthase (UDP-forming) | D-Glucose 6-phosphate + UDPglucose => H+ + Alpha,alpha'-Trehalose 6-phosphate + UDP | cytosol | 2.4.1.15 | WP_014031446.1 | -
UDPglucose 4-epimerase | UDPglucose <=> UDPgalactose | cytosol | 5.1.3.2 | WP_014032320.1 or WP_014032937.1 or WP_014033119.1 | -
B-galactosidase | H2O + Lactose => D-Galactose + D-Glucose | periplasm | 3.2.1.23 | WP_014033589.1 or WP_014034107.1 | -
Lactaldehyde dehydrogenase | H2O + L-Lactaldehyde + NAD+ => 2 H+ + L-Lactate + NADH | cytosol | 1.2.1.22 | - | -
Lacaldehyde reductase (S-propane-1,2-diol forming) | H+ + L-Lactaldehyde + NADH <=> (S)-Propane-1,2-diol + NAD+ | cytosol | 1.1.1.77 | WP_014034485.1 | -
Methylmalonyl-CoA mutase | Succinyl-CoA => (S)-Methylmalonyl-CoA | cytosol | - | WP_014031589.1 | -
Methylmalonyl-CoA decarboxylase | H+ + (S)-Methylmalonyl-CoA => CO2 + Propanoyl-CoA | cytosol | 4.1.1.9 | - | -
Methylmalonyl-CoA epimerase | (R)-Methylmalonyl-CoA <=> (S)-Methylmalonyl-CoA | cytosol | 5.1.99.1 | WP_014032614.1 | -
Methylmalonyl-CoA mutase | Succinyl-CoA => (R)-Methylmalonyl-CoA | cytosol | 5.4.99.2 | WP_014031589.1 | -
D-mannonate hydrolyase | D-Mannonate => 2-Dehydro-3-deoxy-D-gluconate + H2O | cytosol | 4.2.1.8 | WP_014034065.1 | -
2-dehydro-3-deoxygluconokinase | 2-Dehydro-3-deoxy-D-gluconate + ATP => 2-Dehydro-3-deoxy-D-gluconate 6-phosphate + ADP + H+ | cytosol | 2.7.1.45 | WP_014034067.1 | -
Phosphoglycolate phosphatase | 2-Phosphoglycolate + H2O => Glycolate + Phosphate | cytosol | 3.1.3.18 | WP_014031920.1 | -
Phosphomannomutase | D-Mannose 1-phosphate <=> D-Mannose 6-phosphate | cytosol | 5.4.2.8 | WP_014031429.1 or WP_014034464.1 | -
Mannose 6-phosphate phosphatase | H2O + D-Mannose 6-phosphate => D-Mannose + Phosphate | cytosol | - | WP_014033569.1 | -
Hexokinase (D-mannose:ATP) | ATP + D-Mannose => ADP + H+ + D-Mannose 6-phosphate | cytosol | 2.7.1.7 | - | -
Phosphopentomutase 2 (deoxyribose) | 2-Deoxy-D-ribose 1-phosphate <=> 2-Deoxy-D-ribose 5-phosphate | cytosol | 5.4.2.7 | - | -
Deoxyribose-phosphate aldolase | 2-Deoxy-D-ribose 5-phosphate => Acetaldehyde + Glyceraldehyde 3-phosphate | cytosol | 4.1.2.4 | WP_014033552.1 | -
Aldehyde dehydrogenase (acetaldehyde, NAD) | Acetaldehyde + H2O + NAD+ => Acetate + 2 H+ + NADH | cytosol | 1.2.1.5 | WP_014031943.1 or WP_014032493.1 or WP_014034485.1 or WP_014034544.1 | -
Ribose 5-phosphate phosphatase | H2O + Alpha-D-Ribose 5-phosphate => Phosphate + D-Ribose | cytosol | - | WP_014033569.1 | -
Xylose isomerase | D-Xylose <=> D-Xylulose | cytosol | 5.3.1.5 | WP_014032927.1 | -
Xylulokinase | ATP + D-Xylulose => ADP + H+ + D-Xylulose 5-phosphate | cytosol | 2.7.1.17 | WP_014031932.1 or WP_014032926.1 | -
L-xylulokinase | ATP + L-Xylulose => ADP + H+ + L-Xylulose 5-phosphate | cytosol | 2.7.1.53 | WP_014031932.1 | -
L-xylulose 5-phosphate 3-epimerase | L-Xylulose 5-phosphate => L-Ribulose 5-phosphate | cytosol | 5.1.3.22 | WP_014031931.1 | -
Glycerol-3-phosphatase | Glycerol 3-phosphate + H2O => Glycerol + Phosphate | cytosol | 3.1.3.21 | WP_014033569.1 | -
Glycerol kinase | ATP + Glycerol => ADP + Glycerol 3-phosphate + H+ | cytosol | 2.7.1.30 | WP_014032275.1 | -

Genes: WP_014034064.1, WP_014031642.1, WP_014034229.1, WP_014031574.1, WP_014031887.1, WP_014031613.1, WP_014033756.1, WP_014031943.1, WP_014032493.1, WP_014034485.1, WP_014034544.1, WP_041801921.1, WP_014031930.1, WP_014031712.1, WP_014031770.1, WP_014032312.1, WP_014032361.1, WP_014034067.1, WP_014033552.1, WP_014034208.1, WP_014033569.1, WP_014032473.1, WP_014031576.1, WP_014031898.1, WP_014033428.1, WP_014032275.1, WP_014034738.1, WP_014034066.1, WP_014032498.1, WP_014031904.1, WP_014032980.1, WP_014034160.1, WP_014034368.1, WP_041801649.1, WP_014031903.1, WP_014034107.1, WP_014033589.1, WP_014033498.1, WP_014033950.1, WP_014034646.1, WP_014032614.1, WP_014031589.1, WP_014034065.1, WP_014033613.1, WP_014031920.1, WP_014033387.1, WP_014033909.1, WP_014031429.1, WP_014034464.1, WP_014031932.1, WP_014031931.1, WP_014031446.1, WP_014032320.1, WP_014032937.1, WP_014033119.1, WP_014032927.1, WP_014032926.1

Subsystem: Alternate Carbon Metabolism